Methylglyoxal degradation in Sphingopyxis italica

Class: Secondary metabolite metabolism. Proteins placed by automatic annotation (unreviewed entries).

Sub-pathway: (R)-lactate from methylglyoxal
Step 2 of 2: hydroxyacylglutathione hydrolase (EC 3.1.2.6). Genes: gloB (GGR90_002480, A0A7X6B9Q0)
  an S-(2-hydroxyacyl)glutathione + H2O = a 2-hydroxy carboxylate + glutathione + H(+) [RHEA:21864]
